Folate biosynthesis in Thermus sp. CCB_US3_UF1
Subsystem of Path2Models BMID000000142580, a genome-scale metabolic model of Thermus sp. CCB_US3_UF1. It holds 14 reactions and 11 genes.
The model assigns no subsystems; reactions are grouped by the KEGG pathway of their KEGG reaction, so a group may be only a fragment of its pathway. Arrows are two-way because the pipeline did not curate directions.

- H(+) + dihydrofolate(2-) + ADP + phosphate <=> ATP + L-glutamate + 7,8-dihydropteroate in the intracellular. 7,8-dihydropteroate:L-glutamate ligase (ADP-forming) (EC 6.3.2.12, 6.3.2.17), encoded by TCCBUS3UF1_2720 or TCCBUS3UF1_6650.
- 2-Amino-4-hydroxy-6-hydroxymethyl-7,8-dihydropteridine diphosphate + 4-aminobenzoate <=> diphosphate(3-) + 7,8-dihydropteroate in the intracellular. 2-amino-4-hydroxy-6-hydroxymethyl-7,8-dihydropteridine-diphosphate:4-aminobenzoate 2-amino-4-hydroxydihydropteridine-6-methenyltransferase (EC 2.5.1.15), encoded by TCCBUS3UF1_2900.
- H2O + 7,8-dihydropteroate <=> 4-aminobenzoate + 2-amino-6-(hydroxymethyl)-7,8-dihydropteridin-4-ol in the intracellular. 2-amino-4-hydroxy-6-hydroxymethyl-7,8-dihydropteridine:4-aminobenzoate 2-amino-4-hydroxydihydropteridine-6-methenyltransferase (EC 2.5.1.15), encoded by TCCBUS3UF1_2900.
- H(+) + 2-Amino-4-hydroxy-6-hydroxymethyl-7,8-dihydropteridine diphosphate + AMP <=> ATP + 2-amino-6-(hydroxymethyl)-7,8-dihydropteridin-4-ol in the intracellular. ATP:2-amino-4-hydroxy-6-hydroxymethyl-7,8-dihydropteridine 6'-pyrophosphotransferase (EC 2.7.6.3), encoded by TCCBUS3UF1_19630.
- 7,8-dihydroneopterin <=> glycolaldehyde + 2-amino-6-(hydroxymethyl)-7,8-dihydropteridin-4-ol in the intracellular. 2-amino-4-hydroxy-6-(D-erythro-1,2,3-trihydroxypropyl)-7,8-dihydropteridine glycolaldehyde-lyase (EC 4.1.2.25), encoded by TCCBUS3UF1_2910.
- H2O + GTP <=> diphosphate(3-) + cyclic pyranopterin monophosphate hydrate in the intracellular. GTP 8,9-lyase (cyclic pyranopterin monophosphate-forming) (EC 4.1.99.18), encoded by TCCBUS3UF1_130 or TCCBUS3UF1_18820.
- cyclic pyranopterin monophosphate hydrate + 2 a sulfur acceptor <=> Molybdopterin in the intracellular. R09395, encoded by TCCBUS3UF1_20850 or TCCBUS3UF1_22180.
- Tetrahydrofolyl-[Glu](n) + ATP + L-glutamate <=> Tetrahydrofolyl-[Glu](n) + ADP + phosphate in the intracellular. Tetrahydrofolyl-[Glu](n):L-glutamate gamma-ligase (ADP-forming) (EC 6.3.2.17), encoded by TCCBUS3UF1_2720 or TCCBUS3UF1_6650.
- ATP + (6S)-5,6,7,8-tetrahydrofolate + L-glutamate <=> a tetrahydrofolate-glutamate + ADP + phosphate in the intracellular. Tetrahydrofolate:L-glutamate gamma-ligase (ADP-forming) (EC 6.3.2.17), encoded by TCCBUS3UF1_2720 or TCCBUS3UF1_6650.
- H(+) + H2O + 7,8-dihydroneopterin 3'-triphosphate(4-) <=> 2,5-Diamino-6-(5'-triphosphoryl-3',4'-trihydroxy-2'-oxopentyl)- amino-4-oxopyrimidine in the intracellular. 2-Amino-4-hydroxy-6-(erythro-1,2,3-trihydroxypropyl) dihydropteridine triphosphate hydrolase (EC 3.5.4.16), encoded by TCCBUS3UF1_21610.
- H(+) + triaminopyrimidine triphosphate <=> 2,5-Diamino-6-(5'-triphosphoryl-3',4'-trihydroxy-2'-oxopentyl)- amino-4-oxopyrimidine in the intracellular. 2,5-Diaminopyrimidine nucleoside triphosphate mutase (EC 3.5.4.16), encoded by TCCBUS3UF1_21610.
- H(+) + H2O + GTP <=> Formamidopyrimidine nucleoside triphosphate in the intracellular. GTP 8,9-hydrolase (EC 3.5.4.16), encoded by TCCBUS3UF1_21610.
- H2O + Formamidopyrimidine nucleoside triphosphate <=> 2 H(+) + formate + triaminopyrimidine triphosphate in the intracellular. formamidopyrimidine nucleoside triphosphate amidohydrolase (EC 3.5.4.16), encoded by TCCBUS3UF1_21610.
- 3 H2O + 7,8-dihydroneopterin 3'-triphosphate(4-) <=> 2 H(+) + 3 phosphate + 7,8-dihydroneopterin in the intracellular. 2-Amino-4-hydroxy-6-(erythro-1,2,3-trihydroxypropyl) dihydropteridine triphosphate phosphohydrolase (alkaline optimum) (EC 3.1.3.1), encoded by TCCBUS3UF1_13410.